DTMP biosynthesis via salvage pathway in Massilia cavernae

Class: Pyrimidine metabolism. Proteins placed by automatic annotation (unreviewed entries).

Sub-pathway: dTMP from thymine
Step 1 of 2: thymidine phosphorylase (EC 2.4.2.4); pyrimidine-nucleoside phosphorylase (EC 2.4.2.2). Genes: deoA (D3872_22125, A0A418XAR9)
  thymidine + phosphate = 2-deoxy-alpha-D-ribose 1-phosphate + thymine [RHEA:16037]
